Organism: Flagellimonas chongwuensis. Proteins placed by automatic annotation (unreviewed entries).

Sub-pathway: CoA from (R)-pantothenate
Step 1 of 5: pantothenate kinase (EC 2.7.1.33). Genes: coaX (GUA46_03980, A0A850NEY8)
  (R)-pantothenate + ATP = (R)-4'-phosphopantothenate + ADP + H(+) [RHEA:16373]
Step 3 of 5: phosphopantothenoylcysteine decarboxylase (EC 4.1.1.36); phosphopantothenate--cysteine ligase (CTP) (EC 6.3.2.5). Genes: coaBC (GUA46_08865, A0A850NB67)
  N-[(R)-4-phosphopantothenoyl]-L-cysteine + H(+) = (R)-4'-phosphopantetheine + CO2 [RHEA:16793]
  (R)-4'-phosphopantothenate + L-cysteine + CTP = N-[(R)-4-phosphopantothenoyl]-L-cysteine + CMP + diphosphate + H(+) [RHEA:19397]
Step 4 of 5: pantetheine-phosphate adenylyltransferase (EC 2.7.7.3). Genes: coaD (GUA46_12400, A0A850NDB2)
  (R)-4'-phosphopantetheine + ATP + H(+) = 3'-dephospho-CoA + diphosphate [RHEA:19801]
Step 5 of 5: dephospho-CoA kinase (EC 2.7.1.24). Genes: coaE (GUA46_08835, A0A850NJ50)
  3'-dephospho-CoA + ATP = ADP + CoA + H(+) [RHEA:18245]

Pathway: coenzyme A biosynthesis (cofactor biosynthesis) in Flagellimonas chongwuensis.
